# Cell wall organisation > lignin > monolignol biosynthesis > ferulate 5-hydroxylase (F5H)

Organism: Medicago truncatula
Source: MapMan bin assignment (PLAZA 5.0)

Genes assigned to this bin (3):
- Medtr8g076290
- Medtr5g021390
- Medtr4g071710

Identifier: 21.6.1.6
Parent bin: Cell wall organisation > lignin > monolignol biosynthesis
